UMP biosynthesis via salvage pathway in Paracidovorax wautersii

Class: Pyrimidine metabolism. Proteins placed by automatic annotation (unreviewed entries).

Sub-pathway: UMP from uracil
Step 1 of 1: uracil phosphoribosyltransferase (EC 2.4.2.9). Genes: upp (SAMN04489711_10516, A0A1I2D7E6)
  UMP + diphosphate = 5-phospho-alpha-D-ribose 1-diphosphate + uracil [RHEA:13017]
